L-lysine degradation via saccharopine pathway in Pseudotamlana haliotis

Class: Amino-acid degradation. Proteins placed by automatic annotation (unreviewed entries).

Sub-pathway: glutaryl-CoA from L-lysine
Step 6 of 6: dihydrolipoyllysine-residue succinyltransferase (EC 2.3.1.61). Genes: odhB (F6U93_01770, A0A6N6MHX6)
  N(6)-[(R)-dihydrolipoyl]-L-lysyl-[protein] + succinyl-CoA = N(6)-[(R)-S(8)-succinyldihydrolipoyl]-L-lysyl-[protein] + CoA [RHEA:15213]
